Pathway: beta-Alanine metabolism - Lentzea xerophila
KEGG pathway lxr00410
Organism: Lentzea xerophila (Prokaryotes > Bacteria > Actinomycetota > Lentzea)
Genes are placed on KEGG's reference pathway by orthology. The organism may not use every step.
Only part of this genome's gene assignments is listed here.
Class: Metabolism > Metabolism of other amino acids

Reactions
Propanoyl-CoA <=> Propenoyl-CoA. Propanoyl-CoA + Oxygen <=> Propenoyl-CoA + Hydrogen peroxide (R12356, EC 1.3.3.6). Catalysed by acyl-CoA oxidase: ACRSBM_15810.
3-Oxopropanoate => Acetyl-CoA. 3-Oxopropanoate + CoA + NAD+ <=> Acetyl-CoA + CO2 + NADH + H+ (R00705, EC 1.2.1.18, 1.2.1.27). Catalysed by malonate-semialdehyde dehydrogenase (acetylating) / methylmalonate-semialdehyde dehydrogenase: ACRSBM_09485, ACRSBM_41865.
3-Oxopropanoate => Acetyl-CoA. 3-Oxopropanoate + CoA + NADP+ <=> Acetyl-CoA + CO2 + NADPH + H+ (R00706, EC 1.2.1.18). Catalysed by malonate-semialdehyde dehydrogenase (acetylating) / methylmalonate-semialdehyde dehydrogenase: ACRSBM_09485, ACRSBM_41865.
beta-Alanine <=> 3-Oxopropanoate. beta-Alanine + 2-Oxoglutarate <=> 3-Oxopropanoate + L-Glutamate (R00908, EC 2.6.1.19). Catalysed by 4-aminobutyrate aminotransferase / (S)-3-amino-2-methylpropionate transaminase / 5-aminovalerate transaminase: gabT (ACRSBM_10475).
beta-Alanine => Pantothenate. ATP + (R)-Pantoate + beta-Alanine <=> AMP + Diphosphate + Pantothenate (R02473, EC 6.3.2.1). Catalysed by pantoate--beta-alanine ligase: panC (ACRSBM_38395).
L-Aspartate => beta-Alanine. L-Aspartate <=> beta-Alanine + CO2 (R00489, EC 4.1.1.11). Catalysed by aspartate 1-decarboxylase: panD (ACRSBM_38390).
5,6-Dihydrouracil <=> 3-Ureidopropionate. 5,6-Dihydrouracil + H2O <=> 3-Ureidopropionate (R02269, EC 3.5.2.2). Catalysed by dihydropyrimidinase: hydA (ACRSBM_09435).
3-Ureidopropionate <=> beta-Alanine. 3-Ureidopropionate + H2O <=> beta-Alanine + CO2 + Ammonia (R00905, EC 3.5.1.6). Catalysed by beta-ureidopropionase / N-carbamoyl-L-amino-acid hydrolase: ACRSBM_01610.
